A KEGG organism pathway
Organism: Providencia sp. TYF-12 (Prokaryotes > Bacteria > Enterobacteria > Providencia)
Projected from a reference pathway through KEGG orthologs, so not all of it need apply to this organism.
Only part of this genome's gene assignments is listed here.

Reactions:
* 3-[(3aS,4S,5R,7aS)-5-Hydroxy-7a-methyl-1-oxooctahydro-1H-inden-4-yl]-3-oxopropanoyl-CoA => Acetyl-CoA + (3aS,4S,5R,7aS)-5-Hydroxy-7a-methyl-1-oxooctahydro-1H-indene-4-carboxyl-CoA. 3-[(3aS,4S,5R,7aS)-5-Hydroxy-7a-methyl-1-oxooctahydro-1H-inden-4-yl]-3-oxopropanoyl-CoA + CoA <=> (3aS,4S,5R,7aS)-5-Hydroxy-7a-methyl-1-oxooctahydro-1H-indene-4-carboxyl-CoA + Acetyl-CoA (R13479, EC 2.3.1.16). Catalysed by acetyl-CoA acyltransferase: fadA (ABE954_02940), fadI (ABE954_08530).
* 9-Carboxy-6-methyl-3,7-dioxononanoyl-CoA => Acetyl-CoA + 7-Carboxy-4-methyl-5-oxoheptanoyl-CoA. 9-Carboxy-6-methyl-3,7-dioxononanoyl-CoA + CoA <=> 7-Carboxy-4-methyl-5-oxoheptanoyl-CoA + Acetyl-CoA (R13483, EC 2.3.1.16). Catalysed by acetyl-CoA acyltransferase: fadA, fadI.
* 3,24-Dioxocholest-4-en-26-oyl-CoA => Propanoyl-CoA + 3-Oxochol-4-en-24-oyl-CoA. 3,24-Dioxocholest-4-en-26-oyl-CoA + CoA <=> 3-Oxochol-4-en-24-oyl-CoA + Propanoyl-CoA (R13467, EC 2.3.1.16). Catalysed by acetyl-CoA acyltransferase: fadA, fadI.
* 3,22-Dioxochol-4-en-24-oyl-CoA => Acetyl-CoA + 3-Oxopregnene-20-carboxyl-CoA. 3,22-Dioxochol-4-en-24-oyl-CoA + CoA <=> 3-Oxopregnene-20-carboxyl-CoA + Acetyl-CoA (R13471, EC 2.3.1.16). Catalysed by acetyl-CoA acyltransferase: fadA, fadI.

This pathway is Steroid degradation - Providencia sp. TYF-12.
KEGG pathway prov00984
Class: Metabolism > Xenobiotics biodegradation and metabolism
